Protein lipoylation via endogenous pathway in Theobroma umbraticum

Class: Protein modification. Proteins placed by automatic annotation (unreviewed entries).

Sub-pathway: protein N(6)-(lipoyl)lysine from octanoyl-[acyl-carrier-protein]
Step 2 of 2: lipoyl synthase (EC 2.8.1.8). Genes: LOC110416352 (A0A6J1AB39), LOC110418233 (A0A6J1AHX4)
  [[Fe-S] cluster scaffold protein carrying a second [4Fe-4S](2+) cluster] + N(6)-octanoyl-L-lysyl-[protein] + 2 oxidized [2Fe-2S]-[ferredoxin] + 2 S-adenosyl-L-methionine + 4 H(+) = [[Fe-S] cluster scaffold protein] + N(6)-[(R)-dihydrolipoyl]-L-lysyl-[protein] + 4 Fe(3+) + 2 hydrogen sulfide + 2 5'-deoxyadenosine + 2 L-methionine + 2 reduced [2Fe-2S]-[ferredoxin] [RHEA:16585]

Not placed at a step:
Other members. Genes: LOC110412061 (A0A6J0ZU89), LOC110417309 (A0A6J1AEJ0)
